MapMan bin: Protein homeostasis > protein quality control > ribosome-associated chaperone activities > co-chaperone (ZRF)
Species: Triticum dicoccoides
Database: MapMan bin assignment (PLAZA 5.0)
Identifier: 19.1.2.3
Parent bin: Protein homeostasis > protein quality control > ribosome-associated chaperone activities

Genes assigned to this bin (2):
- LOC119293703 (dnaJ homolog subfamily C member 2-like)
- LOC119349716 (dnaJ homolog subfamily C member 2-like)
